Afu_draft (panAsp-GEM): Pyrimidine metabolism
Organism: Aspergillus fumigatus
18 reactions and 5 genes.
The model file names no subsystems; reactions are grouped by the subsystem or pathway that their identifiers have in BiGG, VMH, KEGG or MetaCyc, so a group may be only a fragment of its pathway.

1. ATP:2'-deoxy-5-hydroxymethylcytidine-5'-diphosphate phosphotransferase (R2293), EC 2.7.4.6
   ATP + 2'-Deoxy-5-hydroxymethylcytidine-5'-diphosphate ⇌ ADP + 2'-Deoxy-5-hydroxymethylcytidine-5'-triphosphate  (cytoplasm)
   Genes: cluster_16593
   KEGG R00139

2. UTP:cytidine 5'-phosphotransferase (R2294), EC 2.7.1.48
   UTP + cytidine → UDP + CMP  (cytoplasm)
   Genes: cluster_1076
   KEGG R00516

3. ITP:cytidine 5'-phosphotransferase (R2295), EC 2.7.1.48
   cytidine + ITP → CMP + IDP  (cytoplasm)
   Genes: cluster_1076
   KEGG R00962

4. UTP:uridine 5'-phosphotransferase (R2296), EC 2.7.1.48
   UTP + uridine → UDP + UMP  (cytoplasm)
   Genes: cluster_1076
   KEGG R00967

5. ITP:uridine 5'-phosphotransferase (R2297), EC 2.7.1.48
   ITP + uridine → IDP + UMP  (cytoplasm)
   Genes: cluster_1076
   KEGG R00970; MetaNetX MNXR105164

6. dATP:cytidine 5'-phosphotransferase (R2298), EC 2.7.1.48
   cytidine + dATP → CMP + dADP  (cytoplasm)
   Genes: cluster_1076
   KEGG R01548

7. dATP:uridine 5'-phosphotransferase (R2299), EC 2.7.1.48
   uridine + dATP → UMP + dADP  (cytoplasm)
   Genes: cluster_1076
   KEGG R01549

8. dGTP:uridine 5'-phosphotransferase (R2300), EC 2.7.1.48
   uridine + dGTP → UMP + dGDP  (cytoplasm)
   Genes: cluster_1076
   KEGG R01880

9. dGTP:cytidine 5'-phosphotransferase (R2301), EC 2.7.1.48
   cytidine + dGTP → CMP + dGDP  (cytoplasm)
   Genes: cluster_1076
   KEGG R02091

10. dTTP:cytidine 5'-phosphotransferase (R2302), EC 2.7.1.48
   cytidine + dTTP → CMP + dTDP  (cytoplasm)
   Genes: cluster_1076
   KEGG R02096

11. dTTP:uridine 5'-phosphotransferase (R2303), EC 2.7.1.48
   uridine + dTTP → UMP + dTDP  (cytoplasm)
   Genes: cluster_1076
   KEGG R02097

12. dCTP:uridine 5'-phosphotransferase (R2304), EC 2.7.1.48
   uridine + dCTP → UMP + dCDP  (cytoplasm)
   Genes: cluster_1076
   KEGG R02327

13. dUTP:uridine 5'-phosphotransferase (R2305), EC 2.7.1.48
   uridine + dUTP → UMP + dUDP  (cytoplasm)
   Genes: cluster_1076
   KEGG R02332

14. dCTP:cytidine 5'-phosphotransferase (R2306), EC 2.7.1.48
   cytidine + dCTP → CMP + dCDP  (cytoplasm)
   Genes: cluster_1076
   KEGG R02371

15. dUTP:cytidine 5'-phosphotransferase (R2307), EC 2.7.1.48
   cytidine + dUTP → CMP + dUDP  (cytoplasm)
   Genes: cluster_1076
   KEGG R02372

16. ATP:pseudouridine 5'-phosphotransferase (R2308), EC 2.7.1.83
   ATP + pseudouridine → ADP + pseudouridine 5'-phosphate  (mitochondrion)
   Genes: cluster_2524
   Rhea 22451; KEGG R03315

17. carbamoyl-phosphate:L-aspartate carbamoyltransferase (R2316), EC 2.1.3.2
   L-aspartate + carbamoyl phosphate → phosphate + N-carbamoyl-L-aspartate  (cytoplasm)
   Genes: cluster_87
   Rhea 20016; KEGG R01397; MetaNetX MNXR96080

18. dCMP aminohydrolase (R2322), EC 3.5.4.12
   H2O + dCMP ⇌ NH3 + dUMP  (cytoplasm)
   Genes: cluster_9956
   Rhea 22927; KEGG R01663; MetaNetX MNXR97185

Genes: cluster_16593, cluster_1076, cluster_2524, cluster_87, cluster_9956